Oxidoreductases: acting on the CH-NH2 group of donors (EC 1.4) in the metabolic network rhea_MYCBP of Mycobacterium bovis (strain BCG / Pasteur 1173P2)

- pyridoxal 5'-phosphate synthase: pyridoxal 5'-phosphate + H2O2 <=> pyridoxine 5'-phosphate + O2 [generic compartment 1]. Genes: BCG_2632. EC 1.4.3.5
- pyridoxal 5'-phosphate synthase: pyridoxal 5'-phosphate + NH4(+) + H2O2 <=> pyridoxamine 5'-phosphate + O2 + H2O [generic compartment 1]. Genes: BCG_2632. EC 1.4.3.5
- glycine dehydrogenase (aminomethyl-transferring): N(6)-[(R)-lipoyl]-L-lysyl-[glycine-cleavage complex H protein] + glycine <=> N(6)-[(R)-S(8)-aminomethyldihydrolipoyl]-L-lysyl-[glycine-cleavage complex H protein] + CO2 [generic compartment 1]. Genes: BCG_1867. EC 1.4.4.2
